One subsystem of EMBL GEMs Persephonella marina EX H1, a genome-scale metabolic model of Persephonella marina EX H1: 9 reactions and 6 genes.
The model file names no subsystems; reactions are grouped by the subsystem or pathway that their identifiers have in BiGG, VMH, KEGG or MetaCyc, so a group may be only a fragment of its pathway.

1. Agmatine deaminase, EC 3.5.3.12
   Agmatine + H2O → H+ + Ammonium + N-Carbamoylputrescine  (cytosol)
   Genes: WP_015898964.1

2. N-carbamoylputrescine amidohydrolase
   2 H+ + 2 H2O + N-Carbamoylputrescine → Bicarbonate + Ammonium + Putrescine  (cytosol)
   Genes: WP_041530846.1

3. L-glutamate ferredoxin oxidoreductase, EC 1.4.7.1
   2-Oxoglutarate + L-Glutamine + 2 H+ + 2 Reduced ferredoxin → 2 L-Glutamate + 2 Oxidized ferredoxin  (cytosol)
   Genes: WP_012676918.1

4. Ferredoxin-nitrate reductase, EC 1.7.7.2
   2 H+ + Nitrate + 2 Reduced ferredoxin → H2O + Nitrite + 2 Oxidized ferredoxin  (cytosol)
   Genes: WP_012675233.1

5. Ferredoxin-Nitrite Reductase, EC 1.7.7.1
   8 H+ + Nitrite + 6 Reduced ferredoxin → 2 H2O + Ammonium + 6 Oxidized ferredoxin  (cytosol)
   Genes: WP_012675845.1

6. Nitrate reductase (Ubiquinol-8)
   Ubiquinol-8 [cytosol] + Nitrate [periplasm] → Ubiquinone-8 [cytosol] + H2O [periplasm] + Nitrite [periplasm]

7. Nitrite Reductase (Ubiquinole-8, periplasm)
   3 Ubiquinol-8 [cytosol] + 2 H+ [periplasm] + Nitrite [periplasm] → 3 Ubiquinone-8 [cytosol] + 2 H2O [periplasm] + Ammonium [periplasm]

8. Nitrate reductase (Cytochrome c) periplasmic
   4 H+ [cytosol] + Nitrate [cytosol] + 2 Ferrocytochrome C [cytosol] → H2O [cytosol] + Nitrite [cytosol] + 2 H+ [periplasm] + 2 Ferricytochrome c [cytosol]

9. Nitric Oxide reductase (cytochrome b) periplasmic
   Menaquinol 8 [cytosol] + 2 Nitric oxide [periplasm] → Menaquinone 8 [cytosol] + H2O [periplasm] + Nitrous oxide [periplasm]
   Genes: WP_015898961.1

Genes: WP_015898964.1, WP_041530846.1, WP_012676918.1, WP_012675233.1, WP_012675845.1, WP_015898961.1

Subsystem: Nitrogen metabolism